A KEGG organism pathway
Organism: Globicephala melas (long-finned pilot whale) (Eukaryotes > Animals > Mammals > Artiodactyla)
Projected from a reference pathway through KEGG orthologs, so not all of it need apply to this organism.

## Reaction sequence 1 (genes listed for only part of it)
1) [Protein]-L-serine + UDP-N-acetyl-D-galactosamine => Tn antigen. UDP-N-acetyl-D-galactosamine + [Protein]-L-serine <=> UDP + Tn antigen (R05907, EC 2.4.1.41). Catalysed by polypeptide N-acetylgalactosaminyltransferase: GALNT12 (115838684), GALNT18 (115839571), GALNT10 (115840804), GALNT6 (115841298), GALNT2 (115843488), GALNT5 (115849032), GALNT3 (115850997), GALNT13 (115851047), GALNTL5 (115851874), GALNT11 (115851878), GALNT16 (115852447), GALNT4 (115853046), GALNT14 (115854156), GALNT9 (115855143), GALNT17 (115861278), GALNT15 (115863474), GALNT1 (115863590), GALNT7 (115864979), GALNTL6 (115864981), 115864997.
2) Tn antigen => Thomsen-Friedenreich antigen. UDP-D-galactose + Tn antigen <=> UDP + Thomsen-Friedenreich antigen (R05908, EC 2.4.1.122). Catalysed by glycoprotein-N-acetylgalactosamine 3-beta-galactosyltransferase: C1GALT1 (115853665); C1GALT1-specific chaperone 1: C1GALT1C1 (115846305), 115866510, C1GALT1C1L (132598266).
3) Thomsen-Friedenreich antigen => (Gal)1 (GalNAc)1 (GlcNAc)1 (Ser/Thr)1. UDP-N-acetyl-D-glucosamine + Thomsen-Friedenreich antigen <=> UDP + G00025 (R05912, EC 2.4.1.102). Catalysed by beta-1,3-galactosyl-O-glycosyl-glycoprotein beta-1,6-N-acetylglucosaminyltransferase: GCNT1 (115863796); N-acetylglucosaminyltransferase 3, mucin type: GCNT3 (115864803); beta-1,6-N-acetylglucosaminyltransferase 4: GCNT4 (115846772).
4) From the product of step 1: Tn antigen => (GalNAc)1 (GlcNAc)1 (Ser/Thr)1. Reaction R05909. No gene is listed for this step.
5) (GalNAc)1 (GlcNAc)1 (Ser/Thr)1 => (GalNAc)1 (GlcNAc)2 (Ser/Thr)1. UDP-N-acetyl-D-glucosamine + G00028 <=> UDP + G00029 (R05915, EC 2.4.1.148). Catalysed by N-acetylglucosaminyltransferase 3, mucin type: GCNT3.
6) From the product of step 1: Tn antigen => (GalNAc)1 (GlcNAc)1 (Ser/Thr)1. UDP-N-acetyl-D-glucosamine + Tn antigen <=> UDP + G00031 (R05910, EC 2.4.1.102). Catalysed by beta-1,3-galactosyl-O-glycosyl-glycoprotein beta-1,6-N-acetylglucosaminyltransferase: GCNT1.

## Further reactions
- Thomsen-Friedenreich antigen => Sialyl T antigen. CMP-N-acetylneuraminate + Thomsen-Friedenreich antigen <=> CMP + Sialyl T antigen (R05913, EC 2.4.3.4). Catalysed by beta-galactoside alpha-2,3-sialyltransferase (sialyltransferase 4A): ST3GAL1 (115863257); beta-galactoside alpha-2,3-sialyltransferase (sialyltransferase 4B): ST3GAL2 (115856833).
- Sialyl T antigen => (Gal)1 (GalNAc)1 (Neu5Ac)2 (Ser/Thr)1. CMP-N-acetylneuraminate + Sialyl T antigen <=> CMP + G00027 (R05914, EC 2.4.3.3, 2.4.3.7). Catalysed by N-acetylgalactosaminide alpha-2,6-sialyltransferase (sialyltransferase 7C): ST6GALNAC3 (115858350); N-acetylgalactosaminide alpha-2,6-sialyltransferase (sialyltransferase 7D): ST6GALNAC4 (115854440); alpha-N-acetylgalactosaminide alpha-2,6-sialyltransferase (sialyltransferase 7B): ST6GALNAC2 (115842659).
- Thomsen-Friedenreich antigen => (Gal)1 (GalNAc)1 (Neu5Ac)1 (Ser/Thr)1. CMP-N-acetylneuraminate + Thomsen-Friedenreich antigen <=> CMP + G10794 (R12704, EC 2.4.3.3). Catalysed by alpha-N-acetylgalactosaminide alpha-2,6-sialyltransferase (sialyltransferase 7B): ST6GALNAC2.
- (GalNAc)1 (GlcNAc)1 (Ser/Thr)1 => (Gal)1 (GalNAc)1 (GlcNAc)1 (Ser/Thr)1. UDP-D-galactose + G00031 <=> UDP + G00032 (R07628, EC 2.4.1.-). Catalysed by beta-1,4-galactosyltransferase 5: B4GALT5 (115843207), 115852858.

Name of this pathway: Mucin type O-glycan biosynthesis - Globicephala melas (long-finned pilot whale)
KEGG pathway gmf00512
Class: Metabolism > Glycan biosynthesis and metabolism

O-glycans are a class of glycans that modify serine or threonine residues of proteins. Biosynthesis of O-glycans starts from the transfer of N-acetylgalactosamine (GalNAc) to serine or threonine. The first GalNAc may be extended with sugars including galactose, N-acetylglucosamine, fucose, or sialic acid, but not mannose, glucose, or xylose. Depending on the sugars added, there are four common O-glycan core structures, cores 1 through 4, and an additional four, cores 5 though 8. Mucins are highly O-glycosylated glycoproteins ubiquitous in mucous secretions on cell surfaces and in body fluids. Mucin O-glycans can be branched, and many sugars or groups of sugars are antigenic. Important modifications of mucin O-glycans include O-acetylation of sialic acid and O-sulfation of galactose and N-acetylglucosamine.
